# Peptidoglycan biosynthesis - Azospira oryzae
KEGG pathway dsu00550
Organism: Azospira oryzae (Prokaryotes > Bacteria > Betaproteobacteria > Azospira)
Genes are placed on KEGG's reference pathway by orthology. The organism may not use every step.
Class: Metabolism > Glycan biosynthesis and metabolism

Peptidoglycan is a macromolecule made of long aminosugar strands cross-linked by short peptides. It forms the cell wall in bacteria surrounding the cytoplasmic membrane. The glycan strands are typically comprised of repeating N-acetylglucosamine (GlcNAc) and N-acetylmuramic acid (MurNAc) disaccharides. Each MurNAc is linked to a peptide of three to five amino acid residues. Disaccharide subunits are first assembled on the cytoplasmic side of the bacterial membrane on a polyisoprenoid anchor (lipid I and II). Polymerization of disaccharide subunits by transglycosylases and cross-linking of glycan strands by transpeptidases occur on the other side of the membrane. Bacterial cell wall biosynthesis inhibitors form a major class of antibiotics.

[Reactions]
UDP-N-acetyl-alpha-D-glucosamine => UDP-N-acetyl-3-(1-carboxyvinyl)-D-glucosamine. Phosphoenolpyruvate + UDP-N-acetyl-alpha-D-glucosamine <=> UDP-N-acetyl-3-(1-carboxyvinyl)-D-glucosamine + Orthophosphate (R00660, EC 2.5.1.7). Catalysed by UDP-N-acetylglucosamine 1-carboxyvinyltransferase: Dsui_1407.
UDP-N-acetyl-3-(1-carboxyvinyl)-D-glucosamine => UDP-N-acetylmuramate. UDP-N-acetylmuramate + NAD+ <=> UDP-N-acetyl-3-(1-carboxyvinyl)-D-glucosamine + NADH + H+ (R03191, EC 1.3.1.98). Catalysed by UDP-N-acetylmuramate dehydrogenase: Dsui_0790.
UDP-N-acetylmuramate => UDP-N-acetylmuramoyl-L-alanine. ATP + UDP-N-acetylmuramate + L-Alanine <=> ADP + Orthophosphate + UDP-N-acetylmuramoyl-L-alanine (R03193, EC 6.3.2.8). Catalysed by UDP-N-acetylmuramate--alanine ligase: Dsui_0236.
UDP-N-acetylmuramoyl-L-alanine => UDP-N-acetylmuramoyl-L-alanyl-D-glutamate. ATP + UDP-N-acetylmuramoyl-L-alanine + D-Glutamate <=> ADP + Orthophosphate + UDP-N-acetylmuramoyl-L-alanyl-D-glutamate (R02783, EC 6.3.2.9). Catalysed by UDP-N-acetylmuramoylalanine--D-glutamate ligase: Dsui_0239.
UDP-N-acetylmuramoyl-L-alanyl-gamma-D-glutamyl-L-lysine + D-Alanyl-D-alanine => UDPMurNAc(oyl-L-Ala-D-gamma-Glu-L-Lys-D-Ala-D-Ala). ATP + UDP-N-acetylmuramoyl-L-alanyl-gamma-D-glutamyl-L-lysine + D-Alanyl-D-alanine <=> ADP + Orthophosphate + UDPMurNAc(oyl-L-Ala-D-gamma-Glu-L-Lys-D-Ala-D-Ala) (R04573, EC 6.3.2.10). Catalysed by UDP-N-acetylmuramoyl-tripeptide--D-alanyl-D-alanine ligase: Dsui_0241.
UDPMurNAc(oyl-L-Ala-D-gamma-Glu-L-Lys-D-Ala-D-Ala) + di-trans,poly-cis-Undecaprenyl phosphate => MurAc(oyl-L-Ala-D-gamma-Glu-L-Lys-D-Ala-D-Ala)-diphospho-undecaprenol. UDPMurNAc(oyl-L-Ala-D-gamma-Glu-L-Lys-D-Ala-D-Ala) + di-trans,poly-cis-Undecaprenyl phosphate <=> UMP + MurAc(oyl-L-Ala-D-gamma-Glu-L-Lys-D-Ala-D-Ala)-diphospho-undecaprenol (R05629, EC 2.7.8.13). Catalysed by phospho-N-acetylmuramoyl-pentapeptide-transferase: Dsui_0240.
MurAc(oyl-L-Ala-D-gamma-Glu-L-Lys-D-Ala-D-Ala)-diphospho-undecaprenol => Undecaprenyl-diphospho-N-acetylmuramoyl-(N-acetylglucosamine)-L-alanyl-gamma-D-glutamyl-L-lysyl-D-alanyl-D-alanine. MurAc(oyl-L-Ala-D-gamma-Glu-L-Lys-D-Ala-D-Ala)-diphospho-undecaprenol + UDP-N-acetyl-alpha-D-glucosamine <=> Undecaprenyl-diphospho-N-acetylmuramoyl-(N-acetylglucosamine)-L-alanyl-gamma-D-glutamyl-L-lysyl-D-alanyl-D-alanine + UDP (R05662, EC 2.4.1.227). Catalysed by UDP-N-acetylglucosamine--N-acetylmuramyl-(pentapeptide) pyrophosphoryl-undecaprenol N-acetylglucosamine transferase: Dsui_0237.
UDP-N-acetylmuramoyl-L-alanyl-gamma-D-glutamyl-meso-2,6-diaminopimelate + D-Alanyl-D-alanine => UDP-N-acetylmuramoyl-L-alanyl-D-glutamyl-6-carboxy-L-lysyl-D-alanyl-D-alanine. ATP + UDP-N-acetylmuramoyl-L-alanyl-gamma-D-glutamyl-meso-2,6-diaminopimelate + D-Alanyl-D-alanine <=> ADP + Orthophosphate + UDP-N-acetylmuramoyl-L-alanyl-D-glutamyl-6-carboxy-L-lysyl-D-alanyl-D-alanine (R04617, EC 6.3.2.10). Catalysed by UDP-N-acetylmuramoyl-tripeptide--D-alanyl-D-alanine ligase: Dsui_0241.
UDP-N-acetylmuramoyl-L-alanyl-D-glutamyl-6-carboxy-L-lysyl-D-alanyl-D-alanine + di-trans,poly-cis-Undecaprenyl phosphate => Undecaprenyl-diphospho-N-acetylmuramoyl-L-alanyl-D-glutamyl-meso-2,6-diaminopimeloyl-D-alanyl-D-alanine. UDP-N-acetylmuramoyl-L-alanyl-D-glutamyl-6-carboxy-L-lysyl-D-alanyl-D-alanine + di-trans,poly-cis-Undecaprenyl phosphate <=> UMP + Undecaprenyl-diphospho-N-acetylmuramoyl-L-alanyl-D-glutamyl-meso-2,6-diaminopimeloyl-D-alanyl-D-alanine (R05630, EC 2.7.8.13). Catalysed by phospho-N-acetylmuramoyl-pentapeptide-transferase: Dsui_0240.
Undecaprenyl-diphospho-N-acetylmuramoyl-L-alanyl-D-glutamyl-meso-2,6-diaminopimeloyl-D-alanyl-D-alanine => Undecaprenyl-diphospho-N-acetylmuramoyl-(N-acetylglucosamine)-L-alanyl-D-glutamyl-meso-2,6-diaminopimeloyl-D-alanyl-D-alanine. Undecaprenyl-diphospho-N-acetylmuramoyl-L-alanyl-D-glutamyl-meso-2,6-diaminopimeloyl-D-alanyl-D-alanine + UDP-N-acetyl-alpha-D-glucosamine <=> Undecaprenyl-diphospho-N-acetylmuramoyl-(N-acetylglucosamine)-L-alanyl-D-glutamyl-meso-2,6-diaminopimeloyl-D-alanyl-D-alanine + UDP (R05032, EC 2.4.1.227). Catalysed by UDP-N-acetylglucosamine--N-acetylmuramyl-(pentapeptide) pyrophosphoryl-undecaprenol N-acetylglucosamine transferase: Dsui_0237.
UDP-N-acetyl-3-(1-carboxyvinyl)-D-glucosamine => UDP-N-acetylmuramate. UDP-N-acetylmuramate + NADP+ <=> UDP-N-acetyl-3-(1-carboxyvinyl)-D-glucosamine + NADPH + H+ (R03192, EC 1.3.1.98). Catalysed by UDP-N-acetylmuramate dehydrogenase: Dsui_0790.
D-Alanine <=> D-Alanyl-D-alanine. ATP + 2 D-Alanine <=> ADP + Orthophosphate + D-Alanyl-D-alanine (R01150, EC 6.3.2.4). Catalysed by D-alanine-D-alanine ligase: Dsui_0235.
trans,trans-Farnesyl diphosphate => di-trans,poly-cis-Undecaprenyl diphosphate. trans,trans-Farnesyl diphosphate + 8 Isopentenyl diphosphate <=> di-trans,poly-cis-Undecaprenyl diphosphate + 8 Diphosphate (R06447, EC 2.5.1.31). Catalysed by undecaprenyl diphosphate synthase: Dsui_2690.
di-trans,poly-cis-Undecaprenyl diphosphate => di-trans,poly-cis-Undecaprenyl phosphate. di-trans,poly-cis-Undecaprenyl diphosphate + H2O <=> di-trans,poly-cis-Undecaprenyl phosphate + Orthophosphate (R05627, EC 3.6.1.27). Catalysed by undecaprenyl-diphosphatase: Dsui_0449.

[Other genes on the map]
Dsui_0442: monofunctional biosynthetic peptidoglycan transglycosylase [K03814; EC 2.4.99.28]
Dsui_2787: membrane carboxypeptidase/penicillin-binding protein [K05366; EC 2.4.99.28, 3.4.16.4]
Dsui_1186: penicillin-binding protein, 1A family [K05366; EC 2.4.99.28, 3.4.16.4]
Dsui_2770: penicillin-binding protein 1C [K05367; EC 2.4.99.28]
Dsui_0891: penicillin-binding protein 2 [K05515; EC 3.4.16.4]
Dsui_0243: cell division protein FtsI/penicillin-binding protein 2 [K03587; EC 3.4.16.4]
Dsui_0899: D-alanyl-D-alanine carboxypeptidase [K07258; EC 3.4.16.4]
Dsui_0294: D-alanyl-D-alanine carboxypeptidase, serine-type, PBP4 family [K07259; EC 3.4.16.4, 3.4.21.-]

[Compounds on the reference map, across all species]
UDP-N-acetyl-alpha-D-glucosamine; D-Alanine; trans,trans-Farnesyl diphosphate; UDP-N-acetylmuramoyl-L-alanyl-D-glutamate; D-Alanyl-D-alanine; UDP-N-acetylmuramate; UDP-N-acetylmuramoyl-L-alanine; di-trans,poly-cis-Undecaprenyl diphosphate; UDP-N-acetyl-3-(1-carboxyvinyl)-D-glucosamine; UDPMurNAc(oyl-L-Ala-D-gamma-Glu-L-Lys-D-Ala-D-Ala); MurAc(oyl-L-Ala-D-gamma-Glu-L-Lys-D-Ala-D-Ala)-diphospho-undecaprenol; UDP-N-acetylmuramoyl-L-alanyl-gamma-D-glutamyl-meso-2,6-diaminopimelate; UDP-N-acetylmuramoyl-L-alanyl-D-glutamyl-6-carboxy-L-lysyl-D-alanyl-D-alanine; UDP-N-acetylmuramoyl-L-alanyl-gamma-D-glutamyl-L-lysine; Undecaprenyl-diphospho-N-acetylmuramoyl-(N-acetylglucosamine)-L-alanyl-gamma-D-glutamyl-L-lysyl-D-alanyl-D-alanine; Undecaprenyl-diphospho-N-acetylmuramoyl-(N-acetylglucosamine)-L-alanyl-D-isoglutaminyl-L-lysyl-D-alanyl-D-alanine; Undecaprenyl-diphospho-N-acetylmuramoyl-(N-acetylglucosamine)-L-alanyl-D-isoglutaminyl-L-lysyl-(glycyl)5-D-alanyl-D-alanine; Crosslinked peptidoglycan; Undecaprenyl-diphospho-N-acetylmuramoyl-L-alanyl-D-glutamyl-meso-2,6-diaminopimeloyl-D-alanyl-D-alanine; Undecaprenyl-diphospho-N-acetylmuramoyl-(N-acetylglucosamine)-L-alanyl-D-glutamyl-meso-2,6-diaminopimeloyl-D-alanyl-D-alanine; Undecaprenyl-diphospho-N-acetylmuramoyl-(N-acetylglucosamine)-L-alanyl-D-isoglutaminyl-L-lysyl-(glycyl)-D-alanyl-D-alanine; Undecaprenyl-diphospho-N-acetylmuramoyl-(N-acetylglucosamine)-L-alanyl-D-isoglutaminyl-L-lysyl-(glycyl)3-D-alanyl-D-alanine; Undecaprenyl-diphospho-N-acetylmuramoyl-(N-acetylglucosamine)-L-alanyl-gamma-D-glutamyl-L-lysyl-(L-alanyl-L-alanyl)-D-alanyl-D-alanine; Undecaprenyl-diphospho-N-acetylmuramoyl-(N-acetylglucosamine)-L-alanyl-gamma-D-glutamyl-L-lysyl-(L-alanyl)-D-alanyl-D-alanine; di-trans,poly-cis-Undecaprenyl phosphate; di-trans,poly-cis-Undecaprenol; UDP-N-acetyl-alpha-D-muramoyl-L-alanyl-L-glutamate

[Related pathways]
D-Amino acid metabolism; Amino sugar and nucleotide sugar metabolism; Terpenoid backbone biosynthesis
